Protein homeostasis > ubiquitin-proteasome system > ubiquitin-fold protein conjugation > Cullin-based ubiquitylation complexes > CUL4-DDB1 E3 ubiquitin ligase complexes > core adapter component DDB1
Calamus simplicifolius, MapMan bin assignment (PLAZA 5.0)

Identifier: 19.2.2.8.3.2
Parent bin: Protein homeostasis > ubiquitin-proteasome system > ubiquitin-fold protein conjugation > Cullin-based ubiquitylation complexes > CUL4-DDB1 E3 ubiquitin ligase complexes

Genes assigned to this bin (2):
- CALSI_Maker00035936
- CALSI_Maker00043903
